Organism: Candidatus Hydrogenisulfobacillus filiaventi, genome GCA_902809825.1 (Clostridia); 23 of 67 orthologous groups of one pathway present.

- DusA, tRNA-dihydrouridine synthase (COG0042; EC 1.3.1.91): R50_2515 (CAB1130007.1, 328 aa)
- MiaA, tRNA A37 N6-isopentenylltransferase MiaA (COG0324; EC 2.5.1.75): R50_1355 (CAB1128861.1, 315 aa)
- MiaB, tRNA A37 methylthiotransferase MiaB (COG0621; EC 2.8.4.3): R50_1243 (CAB1128749.1, 462 aa), R50_1373 (CAB1128879.1, 447 aa)
- TsaB, tRNA A37 threonylcarbamoyladenosine modification protein TsaB (COG1214): R50_1779 (CAB1129280.1, 226 aa)
- TsaC, tRNA A37 threonylcarbamoyladenosine synthetase subunit TsaC/SUA5/YrdC (COG0009; EC 2.7.7.87): R50_0626 (CAB1128132.1, 338 aa)
- TsaD, tRNA A37 threonylcarbamoyltransferase TsaD (COG0533; EC 2.3.1.234): R50_1144 (CAB1128650.1, 325 aa), R50_1776 (CAB1129277.1, 316 aa)
- TsaE, tRNA A37 threonylcarbamoyladenosine biosynthesis protein TsaE (COG0802): R50_1780 (CAB1129281.1, 133 aa)
- TrmD, tRNA G37 N-methylase TrmD (COG0336; EC 2.1.1.228): R50_1583 (CAB1129084.1, 238 aa)
- MnmA, tRNA U34 2-thiouridine synthase MnmA/TrmU, contains the PP-loop ATPase domain (COG0482; EC 2.8.1.13): R50_1454 (CAB1128960.1, 356 aa)
- PcnB, tRNA nucleotidyltransferase/poly(A) polymerase (COG0617; EC 2.7.7.72): R50_2411 (CAB1129908.1, 399 aa)
- SpoU, tRNA G18 (ribose-2'-O)-methylase SpoU (COG0566; EC 2.1.1.34): R50_0902 (CAB1128408.1, 272 aa), R50_2484 (CAB1129981.1, 250 aa)
- TadA, tRNA(Arg) A34 adenosine deaminase TadA (COG0590; EC 3.5.4.33): R50_2678 (CAB1130167.1, 148 aa)
- RluF, tRNA(Tyr)-35 pseudouridylate synthase RluF (COG1187): R50_1205 (CAB1128711.1, 256 aa)
- TilS, tRNA(Ile)-lysidine synthase TilS/MesJ or tRNA-C32 2-thiocytidine synthase TtcA (COG0037; EC 6.3.4.19;EC 2.8.1.-): R50_2584 (CAB1130076.1, 472 aa)
- Trm4, tRNA-C34 or C48 C5-methylase Trm4/Trm9 (COG0144; EC:2.1.1.229;EC 2.1.1.-): R50_1680 (CAB1129181.1, 446 aa)
- TrmA, tRNA/tmRNA/rRNA uracil-C5-methylase, TrmA/RlmC/RlmD family (COG2265; EC 2.1.1.35;EC 2.1.1.189;EC 2.1.1.190): R50_1742 (CAB1129243.1, 472 aa)
- TrmFO, Folate-dependent tRNA-U54 methylase TrmFO/GidA (COG1206; EC 2.1.1.74): R50_1577 (CAB1129078.1, 448 aa)
- Dcm, tRNA-C38 C5-methylase DNMT2/TRDMT1 (COG0270; EC 2.1.1.204): R50_1918 (CAB1129415.1, 379 aa), R50_2019 (CAB1129516.1, 442 aa)
- TapT, tRNA-U47 aminocarboxypropyltransferase TapT (COG1187; EC:2.5.1.25): R50_1205 (CAB1128711.1, 256 aa)
- TrmL, tRNA(Leu) C34 or U34 (ribose-2'-O)-methylase TrmL, contains SPOUT domain (COG0219; EC 2.1.1.207): R50_0998 (CAB1128504.1, 155 aa)
- TrmR, tRNA 5-hydroxyU34 O-methylase TrmR/YrrM (COG4122; EC 2.1.1.-): R50_0315 (CAB1127821.1, 176 aa)
- TruA, tRNA-U38,U39,U40 pseudouridine synthase TruA (COG0101; EC 5.4.99.12): R50_2421 (CAB1129918.1, 265 aa)
- TruB, tRNA-U55 pseudouridine synthase TruB (COG0130; EC 5.4.99.25): R50_1268 (CAB1128774.1, 296 aa)
Not found in this genome: MiaE (COG4445), TcdA (COG1179), Bud32 (COG3642), Pcc1 (COG2892), Trm11 (COG1041), TrmB (COG0220), MnmC (COG4121), MnmE (COG0486), MnmG (COG0445), QueA (COG0809), QueC (COG0603), QueD (COG0720), QueE (COG0602), QueFC (COG0780), QueG (COG1600), CCA1 (COG1746), Cgi121 (COG1617), Gcd14 (COG2519), Pus10 (COG1258), SEN2 (COG1676), SelU (COG2603), Tan1 (COG1818), Tgt (COG0343), Thg1 (COG4021), TiaS (COG1571), TmcA (COG1444), TmcAL (COG1323), Trl1 (COG5324), Trm5 (COG2520), Trm7 (COG0293), TrmJ (COG0565), CmoB (COG0500), CmoM (COG2227), TrmK (COG2384), TrmN6 (COG4123), TrmO (COG1720), TrmY (COG1901), Trm1 (COG1867), Trm10 (COG2419), Trm14 (COG0116), TruD (COG0585), Tyw1 (COG0731), Tyw3 (COG1590),  (COG2117)

Pathway or system: tRNA modification.
